# Solute transport > porins > voltage-gated anion channel (VDAC)

Organism: Zea mays
Source: MapMan bin assignment (PLAZA 5.0)

Genes assigned to this bin (12):
- LOC103639463 (mitochondrial outer membrane protein porin 5)
- LOC541796 (voltage-dependent anion channel protein 2)
- Zm00001eb253170
- LOC100273703 (outer plastidial membrane protein porin)
- LOC542622 (voltage-dependent anion channel protein1a)
- LOC100281372 (outer mitochondrial membrane protein porin)
- LOC100285974 (outer mitochondrial membrane protein porin)
- LOC542412 (porin)
- LOC100282730 (outer mitochondrial membrane protein porin)
- LOC100281095 (outer mitochondrial membrane protein porin)
- LOC541795 (voltage-dependent anion channel protein1b)
- LOC100282722 (outer mitochondrial membrane protein porin)

Identifier: 24.4.1
Parent bin: Solute transport > porins
